Organism: Thermobispora bispora DSM 43833. Proteins placed by automatic annotation (unreviewed entries).

Other members. Genes: Tbis_3175 (D6Y8D3)

Pathway: protein glycosylation (protein modification) in Thermobispora bispora DSM 43833.
